Organism: Danio rerio

Ligands in cell-cell communication lists:
1. ngfa: listed by CellChatDB, ConnectomeDB2025; NGF signalling; secreted signaling; KEGG: mmu04060; inferred from the human pair; PMID 14985763, 2157470
2. bdnf: listed by ConnectomeDB2025; inferred from the human pair; PMID 15930396, 2157470
3. ngfb: listed by CellChatDB; NGF signalling; secreted signaling; KEGG: mmu04060
4. ntf3: listed by ConnectomeDB2025; inferred from the human pair; PMID 27434667
5. ntf4: listed by ConnectomeDB2025; inferred from the human pair; PMID 7541633

Receptor: ngfrb